L-tryptophan degradation via kynurenine pathway in Caballeronia hypogeia

Class: Amino-acid degradation. Proteins placed by automatic annotation (unreviewed entries).

Sub-pathway: L-kynurenine from L-tryptophan
Step 1 of 2: tryptophan 2,3-dioxygenase (EC 1.13.11.11). Genes: kynA (AWB79_03737, A0A158BIV3)
  L-tryptophan + O2 = N-formyl-L-kynurenine [RHEA:24536]
Step 2 of 2: arylformamidase (EC 3.5.1.9). Genes: kynB (AWB79_03739, A0A158BIV5)
  N-formyl-L-kynurenine + H2O = L-kynurenine + formate + H(+) [RHEA:13009]
